Gut microbiome atlas model msp_0979, a genome-scale metabolic model of unclassified Christensenellaceae-Catabacteriaceae (metagenomic species pangenome msp_0979): subsystems with one or two reactions
The model file names no subsystems; reactions are grouped by the subsystem or pathway that their identifiers have in BiGG, VMH, KEGG or MetaCyc, so a group may be only a fragment of its pathway.

(aminomethyl)phosphonate degradation
1. Pyrophosphate phosphohydrolase (rxn00001), EC 3.6.1.1
   H2O + PPi => 2 Phosphate + 2 H+  (cytosol)

superoxide radicals degradation
1. Superoxide:superoxide oxidoreductase (rxn00206), EC 1.15.1.1
   2 O2- => O2 + H2O2  (cytosol)

glucose and glucose-1-phosphate degradation
1. D-Glucose-1-phosphate phosphohydrolase (rxn00221), EC 3.1.3.10
   H2O + Glucose-1-phosphate => Phosphate + D-Glucose + H+  (cytosol)

Taurine and hypotaurine metabolism
1. ATP:acetate phosphotransferase (rxn00225), EC 2.7.2.1, 2.7.2.15
   ADP + Acetylphosphate => ATP + Acetate + H+  (cytosol)
2. (5-Glutamyl)-peptide:amino-acid 5-glutamyltransferase (rxn06025), EC 2.3.2.2
   H+ + Taurine + (5-L-Glutamyl)-peptide <=> 5-Glutamyl-taurine + Peptide  (cytosol)

Carbon fixation pathways in prokaryotes
1. (3S)-Citryl-CoA oxaloacetate-lyase (rxn00259), EC 4.1.3.34
   Acetyl-CoA + Oxaloacetate => (3S)-Citryl-CoA  (cytosol)

Synthesis and degradation of ketone bodies
1. (S)-3-Hydroxy-3-methylglutaryl-CoA acetoacetate-lyase (rxn00991), EC 4.1.3.4
   HMG-CoA <=> Acetyl-CoA + Acetoacetate  (cytosol)
2. Succinyl-CoA:3-oxo-acid CoA-transferase (rxn00290), EC 2.8.3.5
   Succinyl-CoA + Acetoacetate <=> Succinate + Acetoacetyl-CoA  (cytosol)

Sulfur metabolism
1. 3'-Phospho-5'-adenylyl sulfate 3'(2')-phosphohydrolase (rxn00360), EC 3.1.3.7
   H2O + 3-phosphoadenylylsulfate => Phosphate + H+ + APS  (cytosol)

S-methyl-5-thio-alpha-D-ribose 1-phosphate degradation II
1. O-Acetyl-L-homoserine acetate-lyase (adding methanethiol) (rxn00453), EC 2.5.1.49, 4.2.99.10
   MTTL + O-Acetyl-L-homoserine => Acetate + L-Methionine + H+  (cytosol)

sorbitol biosynthesis II
1. D-Glucose:D-fructose oxidoreductase (rxn00633), EC 1.1.99.28
   D-Glucose + D-Fructose => Gluconolactone + Sorbitol  (cytosol)

Carbon fixation in photosynthetic organisms
1. D-Fructose 6-phosphate:D-glyceraldehyde-3-phosphate glycolaldehyde (rxn00785), EC 2.2.1.1
   D-fructose-6-phosphate + Glyceraldehyde3-phosphate <=> D-Xylulose5-phosphate + D-Erythrose4-phosphate  (cytosol)
2. Sedoheptulose 1,7-bisphosphate D-glyceraldehyde-3-phosphate-lyase (rxn01334), EC 4.1.2.13
   Sedoheptulose 1,7-bisphosphate <=> Glycerone-phosphate + D-Erythrose4-phosphate  (cytosol)

Biotin metabolism
1. Biotin:CoA ligase (AMP-forming) (rxn00792), EC 6.2.1.11, 6.3.4.9, 6.3.4.10, 6.3.4.11, 6.3.4.15
   PPi + Biotinyl-5-AMP => ATP + H+ + BIOT  (cytosol)
2. Biotinyl-5'-AMP:apo-[carboxylase] ligase (AMP-forming) (rxn06864), EC 6.3.4.9, 6.3.4.10, 6.3.4.11, 6.3.4.15
   Biotinyl-5-AMP + Apo-[carboxylase] => AMP + Holo-[carboxylase]  (cytosol)

Nitrogen metabolism
1. ATP:carbamate phosphotransferase (rxn01016), EC 2.7.2.2
   ADP + Carbamoylphosphate => ATP + H+ + Carbamate  (cytosol)

succinoglycan biosynthesis
1. UDP galactose:undecaprenyl-phosphate galactose phosphotransferase (rxn01119), EC 2.7.8.6
   UDP-galactose + Undecaprenylphosphate <=> UMP + alpha-D-Galactosyl-diphosphoundecaprenol  (cytosol)

L-idonate degradation
1. D-Gluconate:NAD+ 5-oxidoreductase (rxn01276), EC 1.1.1.69
   NADH + H+ + 5-Dehydrogluconate => NAD + GLCN  (cytosol)
2. D-Gluconate:NADP+ 5-oxidoreductase (rxn01278), EC 1.1.1.69
   NADPH + H+ + 5-Dehydrogluconate => NADP + GLCN  (cytosol)

sedoheptulose bisphosphate bypass
1. ATP:Sedoheptulose 7-phosphate 1-phosphotransferase (rxn01343), EC 2.7.1.11
   ATP + Sedoheptulose7-phosphate => ADP + Sedoheptulose 1,7-bisphosphate  (cytosol)

Histidine metabolism
1. 4-imidazolone-5-propanoate amidohydrolase (rxn01642), EC 3.5.2.7
   H2O + 4-Imidazolone-5-propanoate => N-Formimino-L-glutamate  (cytosol)
2. L-Histidinol-phosphate phosphohydrolase (rxn02160), EC 3.1.3.15
   H2O + L-histidinol-phosphate => Phosphate + H+ + L-Histidinol  (cytosol)

L-lysine biosynthesis I
1. L-Aspartate-4-semialdehyde hydro-lyase (adding pyruvate and (rxn01644), EC 4.2.1.52
   Pyruvate + L-Aspartate4-semialdehyde => 2 H2O + H+ + Dihydrodipicolinate  (cytosol)

Benzoate degradation
1. 2-hydroxymuconic semi-aldehyde (rxn01896), EC 3.7.1.9
   H2O + 2-Hydroxymuconic semialdehyde => Formate + H+ + Oxopent-4-enoate  (cytosol)
2. 4-Carboxymethylbut-3-en-4-olide enol-lactonohydrolase (rxn02144), EC 3.1.1.24
   H2O + 3-oxoadipate-enol-lactone => H+ + 3-Oxoadipate  (cytosol)

D-Glutamine and D-glutamate metabolism
1. UDP-N-acetylmuramate:L-alanine ligase (ADP-forming) (rxn02286), EC 6.3.2.8
   ATP + L-Alanine + UDP-MurNAc => ADP + Phosphate + H+ + UDP-N-acetylmuramoyl-L-alanine  (cytosol)
2. UDP-N-acetylmuramoyl-L-alanine:D-glutamate ligase(ADP-forming) (rxn02008), EC 6.3.2.9
   ATP + D-Glutamate + UDP-N-acetylmuramoyl-L-alanine => ADP + Phosphate + H+ + UDP-N-acetylmuramoyl-L-alanyl-D-glutamate  (cytosol)

superpathway of seleno-compound metabolism
1. O3-Acetyl-L-serine acetate-lyase (adding hydrogen sulfide) (rxn02571), EC 2.5.1.47
   O-Acetyl-L-serine + Selenide <=> Acetate + H+ + Selenocysteine  (cytosol)

arachidonate metabolites biosynthesis
1. (5-Glutamyl)-peptide:amino-acid 5-glutamyltransferase (rxn02727), EC 2.3.2.2
   H2O + Leukotriene C4 <=> L-Glutamate + LTD4  (cytosol)

Aminobenzoate degradation
1. anthranilyl-CoA,NADH:oxygen oxidoreductase (de-aromatizing) (rxn02808), EC 1.14.13.40
   2 NADH + O2 + 2 H+ + Anthranilyl-CoA => H2O + 2 NAD + 2-Amino-5-oxo-cyclohex-1-enecarboxy-CoA  (cytosol)
2. anthranilyl-CoA,NADH:oxygen oxidoreductase (de-aromatizing) (rxn02809), EC 1.14.13.40
   2 NADPH + O2 + 2 H+ + Anthranilyl-CoA => H2O + 2 NADP + 2-Amino-5-oxo-cyclohex-1-enecarboxy-CoA  (cytosol)

lactose degradation II
1. 3-Ketolactose galactohydrolase (rxn03273), EC 3.2.1.23
   H2O + 3-Ketolactose => beta-D-Glucose + 3-Keto-beta-D-galactose  (cytosol)

Tyrosine metabolism
1. 3,4-Dihydroxyphenylethyleneglycol:NAD+ oxidoreductase (rxn03333), EC 1.1.1.1
   NADH + H+ + 3,4-Dihydroxymandelaldehyde => NAD + 3,4-Dihydroxyphenylethyleneglycol  (cytosol)

Phenylpropanoid biosynthesis
1. beta-D-Glucosyl-2-coumarinate glucohydrolase (rxn03402), EC 3.2.1.21
   H2O + beta-D-Glucosyl-2-coumarinate => D-Glucose + 2-Coumarinate  (cytosol)

Caprolactam degradation
1. 6-Hydroxyhexanoate:NADP+ oxidoreductase (rxn03546), EC 1.1.1.2
   NADPH + H+ + 6-Oxohexanoate => NADP + 6-Hydroxyhexanoate  (cytosol)

Chlorocyclohexane and chlorobenzene degradation
1. Chloroacetic acid halidohydrolase (rxn03599), EC 3.8.1.2, 3.8.1.3
   H2O + Chloroacetic acid <=> H+ + Cl- + Glycolate  (cytosol)

Styrene degradation
1. 2-Hydroxy-6-oxoocta-2,4,7-trienoate formylhydrolase (rxn03663), EC 3.7.1.9
   H2O + 2-Hydroxy-6-oxoocta-2,4,7-trienoate => H+ + Acrylate + Oxopent-4-enoate  (cytosol)

Butirosin and neomycin biosynthesis
1. FMNH2:NAD+ oxidoreductase (rxn03974), EC 1.5.1.29
   NADH + FMN + H+ => NAD + FMNH2  (cytosol)
2. FMNH2:NADP+ oxidoreductase (rxn03975), EC 1.5.1.29
   NADPH + FMN + H+ => NADP + FMNH2  (cytosol)

Xylene degradation
1. 2-Hydroxy-5-methyl-cis,cis-muconic-semialdehyde formylhydrolase (rxn04096), EC 3.7.1.9
   H2O + 2-Hydroxy-5-methyl-cis,cis-muconic semialdehyde => Formate + H+ + 2-Hydroxy-cis-hex-2,4-dienoate  (cytosol)

Biosynthesis of ansamycins
1. sedoheptulose-7-phosphate:D-glyceraldehyde-3-phosphate (rxn04443), EC 2.2.1.1
   ribose-5-phosphate + Aminofructose 6-phosphate => Sedoheptulose7-phosphate + Iminoerythrose 4-phosphate  (cytosol)

Naphthalene degradation
1. alcohol:NAD+ oxidoreductase (rxn04726), EC 1.1.1.1
   NADH + H+ + 1-Naphthaldehyde => NAD + 1-Naphthalenemethanol  (cytosol)
2. alcohol:NAD+ oxidoreductase (rxn04736), EC 1.1.1.1
   NADH + H+ + 2-Naphthaldehyde => NAD + (2-Naphthyl)methanol  (cytosol)

Metabolism of xenobiotics by cytochrome P450
1. Trichloroethanol:NAD+ oxidoreductase (rxn04908), EC 1.1.1.1
   NADH + H+ + Chloral hydrate => H2O + NAD + Trichloroethanol  (cytosol)

formaldehyde oxidation II (glutathione-dependent)
1. S-(hydroxymethyl)glutathione:NADP+ oxidoreductase (rxn04938), EC 1.1.1.284
   NADP + S-(Hydroxymethyl)glutathione => NADPH + H+ + S-Formylglutathione  (cytosol)

long-chain fatty acid activation
1. fatty-acid--CoA ligase (tetradecanoate) (rxn05736), EC 6.2.1.3
   ATP + CoA + H+ + Myristic acid => PPi + AMP + Myristoyl-CoA  (cytosol)

Fatty Acid Degradation
1. primary_alcohol:NAD+ oxidoreductase (rxn05871), EC 1.1.1.1, 1.1.1.71
   NADH + H+ + RCHO => NAD + 1-Alcohol  (cytosol)
2. Rubredoxin:NAD+ oxidoreductase (rxn06071), EC 1.18.1.1, 1.18.1.4
   NAD + Reduced rubredoxin <=> NADH + H+ + Oxidized rubredoxin  (cytosol)

N-Glycan biosynthesis
1. GDPmannose:dolichyl-phosphate O-beta-D-mannosyltransferase (rxn05918), EC 2.4.1.83
   GDP-mannose + Dolichyl phosphate <=> GDP + Dolichyl phosphate D-mannose  (cytosol)

Ether lipid metabolism
1. Acetyl-CoA:1-alkyl-sn-glycero-3-phosphate 2-O-acetyltransferase (rxn06664), EC 2.3.1.51
   Acyl-CoA + 1-Alkyl-sn-glycero-3-phosphate => CoA + 2-Acyl-1-alkyl-sn-glycero-3-phosphate  (cytosol)
2. Lysoplasmalogen ethanolamine phosphohydrolase (rxn07257), EC 3.1.4.-
   H2O + H+ + 1-Alkenylglycerophosphoethanolamine => Phosphoethanolamine + 1-(1-Alkenyl)-sn-glycerol  (cytosol)

Glycosphingolipid biosynthesis - ganglio series
1. N-Acetyl-D-galactosaminyl-(N-acetylneuraminyl)-D-galactosyl-D- (rxn06737), EC 3.2.1.52
   H2O + GM2 => N-Acetyl-D-chondrosamine + GM3  (cytosol)

Penicillin and cephalosporin biosynthesis
1. Penicillin hydrolase (rxn07099), EC 3.5.2.6
   H2O + Penam => H+ + Penicilloic acid  (cytosol)

UREA CYCLE
1. rxn07456, EC 6.3.5.5
   2 ATP + NH3 + H2CO3 => 2 ADP + Phosphate + H+ + Carbamoylphosphate  (cytosol)

vancomycin resistance I
1. D-Ala-D-Ala dipeptidase (rxn07466), EC 3.4.13.22, 3.4.17.14
   H2O + Ala-Ala <=> 2 D-Alanine  (cytosol)

Ascorbate and aldarate metabolism
1. rxn07489, EC 3.1.3.-
   H2O + L-Galactose 1-phosphate => Phosphate + H+ + L-Galactose  (cytosol)

Biosynthesis of unsaturated fatty acids
1. rxn07573, EC 1.1.1.-
   NADPH + H+ + 3-Oxostearoyl-CoA => NADP + 3-Hydroxystearoyl-CoA  (cytosol)

superpathway of branched chain amino acid biosynthesis
1. ketol-acid reductoisomerase (2-Acetolactate) (rxn08764), EC 1.1.1.86
   NADPH + H+ + 2-Aceto-2-hydroxybutanoate => NADP + 2,3-Dihydroxy-3-methylvalerate  (cytosol)

superpathway of phospholipid biosynthesis I (bacteria)
1. stearoyl-glycerol-3-phosphate O-acyltransferase (rxn10204), EC 2.3.1.15
   Glycerol-3-phosphate + strcoa => CoA + 1-octadecanoyl-sn-glycerol 3-phosphate  (cytosol)

Flavone and flavonol biosynthesis
1. beta-D-glucuronoside glucuronosohydrolase (rxn11513), EC 3.2.1.31
   H2O + Luteolin 7-O-[beta-D-glucuronosyl-(1->2)-beta-D-glucuronide]-4'-O-beta-D- glucuronide => Glucuronate + Luteolin 7-O-beta-D-diglucuronide  (cytosol)

Arachidonic acid metabolism
1. (5-Glutamyl)-peptide:amino-acid 5-glutamyltransferase (rxn11577), EC 2.3.2.2
   Leukotriene C4 + Amino acid <=> LTD4 + 5-L-Glutamyl amino acid  (cytosol)

1,5-anhydrofructose degradation
1. 1,5-anhydro-D-mannitol:NADP+ oxidoreductase (rxn11728), EC 1.1.1.292
   NADPH + H+ + 1,5-Anhydro-D-fructose => NADP + 1,5-Anhydro-D-mannitol  (cytosol)

Chloroalkane and chloroalkene degradation
1. trans-3-Chloro-2-propene-1-ol:NAD+ oxidoreductase (rxn14054), EC 1.1.1.1
   NAD + trans-3-Chloro-2-propene-1-ol <=> NADH + H+ + 3-Chloroallyl aldehyde  (cytosol)
2. cis-3-Chloro-2-propene-1-ol:NAD+ oxidoreductase (rxn14089), EC 1.1.1.1
   NAD + cis-3-Chloro-2-propene-1-ol <=> NADH + H+ + cis-3-Chloroallyl aldehyde  (cytosol)

ATP biosynthesis
1. ATP synthase (four protons for one ATP) (periplasm) (rxn08173), EC 3.6.3.14, 7.1.2.2
   ADP [cytosol] + Phosphate [cytosol] + 4 H+ [extracellularC] => H2O [cytosol] + ATP [cytosol] + 3 H+ [cytosol]

L-leucine degradation I
1. 4-Methyl-2-oxopentanoate:NAD+ oxidoreductase (rxn01207_1), EC 1.2.1.25
   ADP + Phosphate + Isovaleryl-CoA => ATP + CoA + Isovaleric acid  (cytosol)